# RNA processing > RNA surveillance > mRNA deadenylation-dependent decay > mRNA deadenylation > CCR4-NOT complex > component NOT2

Organism: Lolium perenne
Source: MapMan bin assignment (PLAZA 5.0)

Genes assigned to this bin (4):
V3.Lp_chr1_0G14220 V3.Lp_chr3_0G13326 V3.Lp_chr5_0G9852 V3.Lp_chr5_0G9880

Identifier: 16.4.2.1.2.4
Parent bin: RNA processing > RNA surveillance > mRNA deadenylation-dependent decay > mRNA deadenylation > CCR4-NOT complex
